Pathway: Glyoxylate and dicarboxylate metabolism - Nitrosospira multiformis
KEGG pathway nmu00630
Organism: Nitrosospira multiformis (Prokaryotes > Bacteria > Betaproteobacteria > Nitrosospira)
Genes are placed on KEGG's reference pathway by orthology. The organism may not use every step.
Class: Metabolism > Carbohydrate metabolism

Photorespiration (module M00532, partly present):
1) D-Ribulose 1,5-bisphosphate => 2-Phosphoglycolate + 3-Phospho-D-glycerate. D-Ribulose 1,5-bisphosphate + Oxygen <=> 3-Phospho-D-glycerate + 2-Phosphoglycolate (R03140, EC 4.1.1.39). Catalysed by ribulose-bisphosphate carboxylase large chain: Nmul_A0686; ribulose-bisphosphate carboxylase small chain: Nmul_A0685.
2) 2-Phosphoglycolate => Glycolate. 2-Phosphoglycolate + H2O <=> Glycolate + Orthophosphate (R01334, EC 3.1.3.18). Catalysed by phosphoglycolate phosphatase: Nmul_A2370.
3) Glycolate + Oxygen <=> Glyoxylate + Hydrogen peroxide (R00475, EC 1.1.3.15). Catalysed by glycolate dehydrogenase FAD-linked subunit: Nmul_A0173; glycolate dehydrogenase FAD-binding subunit: Nmul_A0174; glycolate dehydrogenase iron-sulfur subunit: Nmul_A0175, Nmul_A0339.
4) Hydrogen peroxide => Oxygen. 2 Hydrogen peroxide <=> Oxygen + 2 H2O (R00009, EC 1.11.1.6). Catalysed by catalase: Nmul_A1515.
5) From the product of step 3: Glyoxylate + L-Glutamate => 2-Oxoglutarate + Glycine. Glycine + 2-Oxoglutarate <=> Glyoxylate + L-Glutamate (R00372, EC 2.6.1.44). Catalysed by alanine-glyoxylate transaminase / serine-glyoxylate transaminase / serine-pyruvate transaminase: Nmul_A2538.
  Alternative to step 5: Glyoxylate => Glycine. L-Alanine + Glyoxylate <=> Pyruvate + Glycine (R00369, EC 2.6.1.44). Catalysed by alanine-glyoxylate transaminase / serine-glyoxylate transaminase / serine-pyruvate transaminase: Nmul_A2538.
6) Glycine => L-Serine. 5,10-Methylenetetrahydrofolate + Glycine + H2O <=> Tetrahydrofolate + L-Serine (R00945, EC 2.1.2.1). Catalysed by glycine hydroxymethyltransferase: Nmul_A0004.
7) L-Serine + Glyoxylate <=> Hydroxypyruvate + Glycine (R00588, EC 2.6.1.45). Catalysed by alanine-glyoxylate transaminase / serine-glyoxylate transaminase / serine-pyruvate transaminase: Nmul_A2538.
8) Hydroxypyruvate => D-Glycerate. D-Glycerate + NAD+ <=> Hydroxypyruvate + NADH + H+ (R01388, EC 1.1.1.29). Catalysed by glycerate dehydrogenase: Nmul_A1848.
9) D-Glycerate => 3-Phospho-D-glycerate. Reaction R01514. No gene is listed for this step.
10) From the product of step 7: Glycine => Ammonia. Glycine + Tetrahydrofolate + NAD+ <=> 5,10-Methylenetetrahydrofolate + Ammonia + CO2 + NADH + H+ (R01221, EC 1.4.1.27). Catalysed by glycine cleavage system P protein (glycine dehydrogenase) subunit 1: Nmul_A0212; glycine cleavage system P protein (glycine dehydrogenase) subunit 2: Nmul_A0210; dihydrolipoyl dehydrogenase: Nmul_A0515, Nmul_A0855, Nmul_A2075; glycine cleavage system T protein (aminomethyltransferase): Nmul_A0214; glycine cleavage system H protein: Nmul_A0213.

Glyoxylate cycle (module M00012, partly present):
1) Acetyl-CoA + Oxaloacetate <=> Citrate. Citrate + CoA <=> Acetyl-CoA + H2O + Oxaloacetate (R00351, EC 2.3.3.1, 2.3.3.5). Catalysed by citrate synthase: Nmul_A0858; 2-methylcitrate synthase: Nmul_A0866.
2) Citrate <=> cis-Aconitate. Citrate <=> cis-Aconitate + H2O (R01325, EC 4.2.1.3). Catalysed by aconitate hydratase A / 2-methylisocitrate dehydratase: Nmul_A0875.
3) cis-Aconitate <=> Isocitrate. Isocitrate <=> cis-Aconitate + H2O (R01900, EC 4.2.1.3). Catalysed by aconitate hydratase A / 2-methylisocitrate dehydratase: Nmul_A0875.
4) Isocitrate => Glyoxylate. Reaction R00479. No gene is listed for this step.
5) Acetyl-CoA + Glyoxylate => (S)-Malate. L-Malyl-CoA <=> Acetyl-CoA + Glyoxylate (R00473, EC 4.1.3.24). Catalysed by malyl-CoA/(S)-citramalyl-CoA lyase: Nmul_A1078. Then: L-Malyl-CoA + H2O <=> (S)-Malate + CoA (R10612). No gene is listed for this reaction.
6) (S)-Malate <=> Oxaloacetate. (S)-Malate + NAD+ <=> Oxaloacetate + NADH + H+ (R00342, EC 1.1.1.37). Catalysed by malate dehydrogenase: Nmul_A0864.

Further reactions:
  L-erythro-3-Methylmalyl-CoA => Propanoyl-CoA + Glyoxylate. Propanoyl-CoA + Glyoxylate <=> L-erythro-3-Methylmalyl-CoA (R00934, EC 4.1.3.24). Catalysed by malyl-CoA/(S)-citramalyl-CoA lyase: Nmul_A1078.
  (S)-Malate => L-Malyl-CoA. ATP + (S)-Malate + CoA <=> ADP + Orthophosphate + L-Malyl-CoA (R01256, EC 6.2.1.9). Catalysed by malate-CoA ligase subunit alpha: Nmul_A1080; malate-CoA ligase subunit beta: Nmul_A1079.
  Glycolate => Glyoxylate. Glycolate + Acceptor <=> Glyoxylate + Reduced acceptor (R00476, EC 1.1.99.14). Catalysed by glycolate dehydrogenase FAD-linked subunit: Nmul_A0173; glycolate dehydrogenase FAD-binding subunit: Nmul_A0174; glycolate dehydrogenase iron-sulfur subunit: Nmul_A0175, Nmul_A0339.
  Glycolate <=> Glyoxylate. Glycolate + NAD+ <=> Glyoxylate + NADH + H+ (R00717, EC 1.1.1.29). Catalysed by glycerate dehydrogenase: Nmul_A1848.
  L-Glutamate => L-Glutamine. ATP + L-Glutamate + Ammonia <=> ADP + Orthophosphate + L-Glutamine (R00253, EC 6.3.1.2). Catalysed by glutamine synthetase: Nmul_A2288.
  D-Glycerate <=> 2-Hydroxy-3-oxopropanoate. D-Glycerate + NAD+ <=> 2-Hydroxy-3-oxopropanoate + NADH + H+ (R01745, EC 1.1.1.60). Catalysed by 2-hydroxy-3-oxopropionate reductase: Nmul_A0172.
  D-Glycerate <=> 2-Hydroxy-3-oxopropanoate. D-Glycerate + NADP+ <=> 2-Hydroxy-3-oxopropanoate + NADPH + H+ (R01747, EC 1.1.1.60). Catalysed by 2-hydroxy-3-oxopropionate reductase: Nmul_A0172.
  D-Glycerate => 2-Phospho-D-glycerate. D-Glycerate + ATP <=> 2-Phospho-D-glycerate + ADP (R08572, EC 2.7.1.165). Catalysed by glycerate 2-kinase: Nmul_A2230.
  Acetate => Acetyl-CoA. ATP + Acetate + CoA <=> AMP + Diphosphate + Acetyl-CoA (R00235, EC 6.2.1.1). Catalysed by acetyl-CoA synthetase: Nmul_A1867, Nmul_A1868.

Modules complete in this genome:
  Glycine cleavage system (M00621)
